MapMan bin: cell > motility > eukaryotes > axonemal dyneins > inner arm > monomeric species;cell > motility > eukaryotes > deflagellation;cell > motility > eukaryotes > basal bodies;cell
Species: Chlamydomonas reinhardtii
Database: MapMan bin assignment (MapMan 3, JGI v5.5)
Parent bin: cell > motility > eukaryotes > axonemal dyneins > inner arm > monomeric species;cell > motility > eukaryotes > deflagellation;cell > motility > eukaryotes
Child terms with annotated genes: cell > motility > eukaryotes > axonemal dyneins > inner arm > monomeric species;cell > motility > eukaryotes > deflagellation;cell > motility > eukaryotes > basal bodies;cell > organisation;DNA (1)

cell > motility > eukaryotes > axonemal dyneins > inner arm > monomeric species;cell > motility > eukaryotes > deflagellation;cell > motility > eukaryotes > basal bodies;cell > organisation;DNA (1):
- CHLRE_11g468450v5 (uncharacterized protein)
